Organism: Kalanchoe fedtschenkoi
Source: KfedtschenkoiCyc enzyme list, placed on PMN pathways by enzyme name (computationally predicted pathway/genome database)

Steps:
1. acetyl-CoA + a [carboxyl-carrier protein dimer]-N6-carboxybiotinyl-L-lysine => malonyl-CoA + a [biotin carboxyl-carrier-protein dimer]-N6-biotinyl-L-lysine (EC 2.1.3.15)
   no enzyme is linked to this step in the database
2. malonyl-CoA + a soluble [acyl-carrier protein] => coenzyme A + a malonyl-[acp] (EC 2.3.1.39)
   enzyme: [acyl-carrier-protein] S-malonyltransferase, encoded by Kaladp0878s0042, Kaladp0325s0008
3. acetyl-CoA + a malonyl-[acp] + H+ => an acetoacetyl-[acp] + coenzyme A + CO2 (EC 2.3.1.180)
   enzyme: beta-ketoacyl-ACP synthase, encoded by Kaladp0101s0122, Kaladp0050s0236, Kaladp0038s0002

Genes (5): Kaladp0878s0042, Kaladp0325s0008, Kaladp0101s0122, Kaladp0050s0236, Kaladp0038s0002

The pathway described above is: fatty acid biosynthesis initiation I

Identifier: PWY-4381
Synonyms: de novo fatty acid biosynthesis, initial reactions; fatty acid biosynthesis initiation (bacteria and plants)
Pathway class: Fatty Acid Biosynthesis Initiation
Part of: superpathway of fatty acid biosynthesis II (plant)
Linked pathways: an acetoacetyl-[acp] -> palmitate biosynthesis II (bacteria and plants) -> fatty acid elongation -- saturated; acetyl-CoA -> pyruvate decarboxylation to acetyl CoA
Evidence in the reference record: experimental

Summary (from the reference record of this pathway):
Plant fatty acids are synthesized mainly in leaf mesophyll cells, seeds, and oil-accumulating fruits. The process occurs mainly in plastids, although mitochondria are also capable of synthesizing fatty acids [PMID 14660674]. The initial condensation of an acetyl group and a malonyl group to give rise to acetoacetyl-ACP is carried out by the condensing enzyme β-ketoacyl-[acp] synthase III. This plant enzyme specifically uses a malonyl-[acp] and acetyl-CoA. There is no evidence for the existence of a other enzymes capable of using acetyl-ACP, as seen in bacteria (see superpathway of fatty acid biosynthesis initiation) [PMID 12624762]. acetyl-CoA carboxylase complex is the controlling point for the flux of carbon into lipids. It is a biotin-containing multi-enzyme complex with two activities, biotin carboxylase and carboxyl transferase, catalyzing two half reactions condensing HCO3- with acetyl-CoA to yield malonyl-CoA: 1) a [biotin carboxyl-carrier-protein dimer]-N6-biotinyl-L-lysine + hydrogen carbonate + ATP => phosphate + a [carboxyl-carrier protein dimer]-N6-carboxybiotinyl-L-lysine + ADP + H+ (biotin carboxylase) 2) acetyl-CoA + a [carboxyl-carrier protein dimer]-N6-carboxybiotinyl-L-lysine => malonyl-CoA + a [biotin carboxyl-carrier-protein dimer]-N6-biotinyl-L-lysine (carboxyl transferase) Plants generally have two isoforms of acetyl-CoA carboxylase, the heteromeric form and the homomeric form. The heteromeric form (seen here) is plastid-localized and is involved in fatty acid biosynthesis. The homomeric form is cytosolic and is involved in very-long-chain fatty acid biosynthesis and synthesis of flavonoids.
